DTTP biosynthesis in Corallococcus sicarius

Class: Pyrimidine metabolism. Proteins placed by automatic annotation (unreviewed entries).

Member: thymidylate synthase (EC 2.1.1.45). Genes: thyA (D7X12_38110, A0A3A8MVQ2)
  dUMP + (6R)-5,10-methylene-5,6,7,8-tetrahydrofolate = 7,8-dihydrofolate + dTMP [RHEA:12104]
